DUMP biosynthesis in Gelidibacter salicanalis

Class: Pyrimidine metabolism. Proteins placed by automatic annotation (unreviewed entries).

Sub-pathway: dUMP from dCTP (dUTP route)
Step 2 of 2: dUTP diphosphatase (EC 3.6.1.23). Genes: dut (ES711_08240, A0A5C7APL1)
  dUTP + H2O = dUMP + diphosphate + H(+) [RHEA:10248]
